Membrane Metabolism in Fabibacter pacificus CGMCC 1 12402
Subsystem of EMBL GEMs Fabibacter pacificus CGMCC 1 12402, a genome-scale metabolic model of Fabibacter pacificus CGMCC 1 12402. It holds 10 reactions.
The model file names no subsystems; reactions are grouped by the subsystem or pathway that their identifiers have in BiGG, VMH, KEGG or MetaCyc, so a group may be only a fragment of its pathway.

reaction | equation | compartment | EC | gene rule | PMID
FASm220 | 3 H+ + (S)-Methylmalonyl-CoA + 2 NADPH + Arachidic acid -> CO2 + CoA + H2O + 2 NADP+ + Methyl behenic acid | cytosol | - | - | -
FASm240 | 3 H+ + (S)-Methylmalonyl-CoA + 2 NADPH + Methyl behenic acid -> CO2 + CoA + H2O + 2 NADP+ + Dimethyl lignoceric acid | cytosol | - | - | -
FASm260 | 3 H+ + (S)-Methylmalonyl-CoA + 2 NADPH + Dimethyl lignoceric acid -> CO2 + CoA + H2O + 2 NADP+ + Tri-methyl hexacosanoate | cytosol | - | - | -
FASm280 | 3 H+ + (S)-Methylmalonyl-CoA + 2 NADPH + Tri-methyl hexacosanoate -> CO2 + CoA + H2O + 2 NADP+ + Tetra-methyl octacosanoate | cytosol | - | - | -
PDIMAS | 2 H+ + 2 Tetra-methyl octacosanoate + Phthiocerol A -> 2 H2O + Phthiocerol dimycocerosate A (Mtb) | cytosol | - | - | -
GGLUCT2 | 5 L Glutamyl L alanine -> L-Alanine + 5-Oxoproline | cytosol | - | - | -
PREPTHS | 14 H+ + 2 Malonyl-CoA + 2 (S)-Methylmalonyl-CoA + 10 NADPH + Eicosanoyl-ACP (n-C20:0) -> 2 CO2 + 4 CoA + 5 H2O + 10 NADP+ + Phthiocerol precursor bound ACP | cytosol | - | - | -
PREPHACPH | H2O + Phthiocerol precursor bound ACP -> Acyl carrier protein + H+ + Phthiocerol precursor | cytosol | - | - | -
PHTHDLS | H+ + Phthiocerol precursor -> CO2 + Phthiodolone | cytosol | - | - | -
PHTHS | S-Adenosyl-L-methionine + NADPH + Phthiodolone -> S-Adenosyl-L-homocysteine + NADP+ + Phthiocerol A | cytosol | - | - | -